Peptidoglycan biosynthesis in Roseivivax sediminis

Class: Cell wall biogenesis. Proteins placed by automatic annotation (unreviewed entries).

Member: D-alanine--D-alanine ligase (EC 6.3.2.4). Genes: ddl (SAMN04515678_101512, A0A1I1TDS4)
  2 D-alanine + ATP = D-alanyl-D-alanine + ADP + phosphate + H(+) [RHEA:11224]
Member: UDP-N-acetylmuramate dehydrogenase (EC 1.3.1.98). Genes: murB (SAMN04515678_101513, A0A1I1TG19)
  UDP-N-acetyl-alpha-D-muramate + NADP(+) = UDP-N-acetyl-3-O-(1-carboxyvinyl)-alpha-D-glucosamine + NADPH + H(+) [RHEA:12248]
Member: glutamate racemase (EC 5.1.1.3). Genes: murI (SAMN04515678_107214, A0A1I1YUQ8)
  L-glutamate = D-glutamate [RHEA:12813]
Member: UDP-N-acetylmuramoyl-L-alanine--D-glutamate ligase (EC 6.3.2.9). Genes: murD (SAMN04515678_1047, A0A1I1VXK4)
  UDP-N-acetyl-alpha-D-muramoyl-L-alanine + D-glutamate + ATP = UDP-N-acetyl-alpha-D-muramoyl-L-alanyl-D-glutamate + ADP + phosphate + H(+) [RHEA:16429]
Member: UDP-N-acetylglucosamine 1-carboxyvinyltransferase (EC 2.5.1.7). Genes: murA (SAMN04515678_104195, A0A1I1W961)
  phosphoenolpyruvate + UDP-N-acetyl-alpha-D-glucosamine = UDP-N-acetyl-3-O-(1-carboxyvinyl)-alpha-D-glucosamine + phosphate [RHEA:18681]
Member: UDP-N-acetylmuramate--L-alanine ligase (EC 6.3.2.8). Genes: murC (SAMN04515678_101517, A0A1I1T7L0)
  UDP-N-acetyl-alpha-D-muramate + L-alanine + ATP = UDP-N-acetyl-alpha-D-muramoyl-L-alanine + ADP + phosphate + H(+) [RHEA:23372]
Member: UDP-N-acetylmuramoyl-L-alanyl-D-glutamate--2,6-diaminopimelate ligase (EC 6.3.2.13). Genes: murE (SAMN04515678_10410, A0A1I1VXR4)
  UDP-N-acetyl-alpha-D-muramoyl-L-alanyl-D-glutamate + meso-2,6-diaminopimelate + ATP = UDP-N-acetyl-alpha-D-muramoyl-L-alanyl-gamma-D-glutamyl-meso-2,6-diaminopimelate + ADP + phosphate + H(+) [RHEA:23676]
Member: peptidoglycan glycosyltransferase (EC 2.4.99.28). Genes: SAMN04515678_102149 (A0A1I1UAB5), SAMN04515678_105152 (A0A1I1WY50), SAMN04515678_108190 (A0A1I1ZML9), mrdB (SAMN04515678_11055, A0A1I2AW04), mtgA (SAMN04515678_110120, A0A1I2B1C2)
  [GlcNAc-(1->4)-Mur2Ac(oyl-L-Ala-gamma-D-Glu-L-Lys-D-Ala-D-Ala)](n)-di-trans,octa-cis-undecaprenyl diphosphate + beta-D-GlcNAc-(1->4)-Mur2Ac(oyl-L-Ala-gamma-D-Glu-L-Lys-D-Ala-D-Ala)-di-trans,octa-cis-undecaprenyl diphosphate = [GlcNAc-(1->4)-Mur2Ac(oyl-L-Ala-gamma-D-Glu-L-Lys-D-Ala-D-Ala)](n+1)-di-trans,octa-cis-undecaprenyl diphosphate + di-trans,octa-cis-undecaprenyl diphosphate + H(+) [RHEA:23708]
Member: UDP-N-acetylmuramoyl-tripeptide--D-alanyl-D-alanine ligase (EC 6.3.2.10). Genes: murF (SAMN04515678_1049, A0A1I1VY85)
  D-alanyl-D-alanine + UDP-N-acetyl-alpha-D-muramoyl-L-alanyl-gamma-D-glutamyl-meso-2,6-diaminopimelate + ATP = UDP-N-acetyl-alpha-D-muramoyl-L-alanyl-gamma-D-glutamyl-meso-2,6-diaminopimeloyl-D-alanyl-D-alanine + ADP + phosphate + H(+) [RHEA:28374]
Member: phospho-N-acetylmuramoyl-pentapeptide-transferase (EC 2.7.8.13). Genes: mraY (SAMN04515678_1048, A0A1I1VXZ8)
  UDP-N-acetyl-alpha-D-muramoyl-L-alanyl-gamma-D-glutamyl-meso-2,6-diaminopimeloyl-D-alanyl-D-alanine + di-trans,octa-cis-undecaprenyl phosphate = di-trans,octa-cis-undecaprenyl diphospho-N-acetyl-alpha-D-muramoyl-L-alanyl-D-glutamyl-meso-2,6-diaminopimeloyl-D-alanyl-D-alanine + UMP [RHEA:28386]
Member: undecaprenyldiphospho-muramoylpentapeptide beta-N-acetylglucosaminyltransferase (EC 2.4.1.227). Genes: murG (SAMN04515678_101518, A0A1I1T7K3)
  di-trans,octa-cis-undecaprenyl diphospho-N-acetyl-alpha-D-muramoyl-L-alanyl-D-glutamyl-meso-2,6-diaminopimeloyl-D-alanyl-D-alanine + UDP-N-acetyl-alpha-D-glucosamine = di-trans,octa-cis-undecaprenyl diphospho-[N-acetyl-alpha-D-glucosaminyl-(1->4)]-N-acetyl-alpha-D-muramoyl-L-alanyl-D-glutamyl-meso-2,6-diaminopimeloyl-D-alanyl-D-alanine + UDP + H(+) [RHEA:31227]
Other members. Genes: SAMN04515678_101282 (A0A1I1SXL1), SAMN04515678_103296 (A0A1I1VN15), murJ (SAMN04515678_10491, A0A1I1W2E9), SAMN04515678_10528 (A0A1I1WQ60), SAMN04515678_105284 (A0A1I1XD99), SAMN04515678_106300 (A0A1I1Y5H9), SAMN04515678_107167 (A0A1I1YR52), SAMN04515678_10959 (A0A1I2A1Q6), SAMN04515678_10957 (A0A1I2A4N9), SAMN04515678_11133 (A0A1I2BG54), SAMN04515678_12025 (A0A1I2E375)
